MapMan bin: Amino acid metabolism > biosynthesis > glutamate family > glutamate-derived amino acids > proline > main pathway
Species: Quercus lobata
Database: MapMan bin assignment (PLAZA 5.0)
Identifier: 4.1.1.1.4.1
Parent bin: Amino acid metabolism > biosynthesis > glutamate family > glutamate-derived amino acids > proline
Child terms with annotated genes: Amino acid metabolism > biosynthesis > glutamate family > glutamate-derived amino acids > proline > main pathway > pyrroline-5-carboxylate synthetase (3); Amino acid metabolism > biosynthesis > glutamate family > glutamate-derived amino acids > proline > main pathway > pyrroline-5-carboxylate reductase (1)

Amino acid metabolism > biosynthesis > glutamate family > glutamate-derived amino acids > proline > main pathway > pyrroline-5-carboxylate synthetase (3):
- QL07p028781
- QL08p061656
- QL08p061661

Amino acid metabolism > biosynthesis > glutamate family > glutamate-derived amino acids > proline > main pathway > pyrroline-5-carboxylate reductase (1):
P5CR
